AKAP9: predicted functional interactions
Reactome functional interaction network. Organism: Homo sapiens.

AKAP9 has a predicted functional interaction (classifier score) with CLASP2 (0.90), PDE4DIP (0.98), PRKACB (0.88), PRKACG (0.88).